Pathway: Ribosome biogenesis in eukaryotes - Clavibacter sepedonicus
KEGG pathway cms03008
Organism: Clavibacter sepedonicus (Prokaryotes > Bacteria > Actinomycetota > Clavibacter)
Projected from a reference pathway through KEGG orthologs, so not all of it need apply to this organism.
Class: Genetic Information Processing > Translation

## Genes
* CMS0746: ribonuclease III [K03685; EC 3.1.26.3]
* CMS1536: oligoribonuclease [K13288; EC 3.1.-.-]
